# ORGLA02G0063000 targets (part 5 of 14)

Organism: Oryza glaberrima
Source: PlantRegMap

Genes with the motif in their promoter, continued:
ORGLA01G0142300, ORGLA01G0142400, ORGLA01G0142800, ORGLA01G0143000, ORGLA01G0143400, ORGLA01G0143700, ORGLA01G0144000, ORGLA01G0144100, ORGLA01G0144300, ORGLA01G0144400, ORGLA01G0144500, ORGLA01G0144900, ORGLA01G0145100, ORGLA01G0145400, ORGLA01G0145700, ORGLA01G0145900, ORGLA01G0146300, ORGLA01G0146400, ORGLA01G0146600, ORGLA01G0147500, ORGLA01G0147700, ORGLA01G0148000, ORGLA01G0148100, ORGLA01G0148300, ORGLA01G0148600,
ORGLA01G0148700, ORGLA01G0148800, ORGLA01G0149000, ORGLA01G0149100, ORGLA01G0149500, ORGLA01G0149600, ORGLA01G0149800, ORGLA01G0149900, ORGLA01G0150000, ORGLA01G0150100, ORGLA01G0150300, ORGLA01G0150700, ORGLA01G0151500, ORGLA01G0151900, ORGLA01G0152000, ORGLA01G0152900, ORGLA01G0153000, ORGLA01G0153400, ORGLA01G0153500, ORGLA01G0153600, ORGLA01G0153700, ORGLA01G0153800, ORGLA01G0153900, ORGLA01G0154000, ORGLA01G0154200,
ORGLA01G0154800, ORGLA01G0154900, ORGLA01G0155000, ORGLA01G0155100, ORGLA01G0155300, ORGLA01G0155500, ORGLA01G0155600, ORGLA01G0155800, ORGLA01G0155900, ORGLA01G0156100, ORGLA01G0156200, ORGLA01G0156300, ORGLA01G0156400, ORGLA01G0156500, ORGLA01G0156600, ORGLA01G0157400, ORGLA01G0157600, ORGLA01G0157900, ORGLA01G0158000, ORGLA01G0158200, ORGLA01G0158800, ORGLA01G0159000, ORGLA01G0159100, ORGLA01G0159400, ORGLA01G0159500,
ORGLA01G0159600, ORGLA01G0159700, ORGLA01G0159800, ORGLA01G0159900, ORGLA01G0160000, ORGLA01G0160200, ORGLA01G0160300, ORGLA01G0160400, ORGLA01G0160500, ORGLA01G0160600, ORGLA01G0160800, ORGLA01G0160900, ORGLA01G0161000, ORGLA01G0161100, ORGLA01G0161300, ORGLA01G0161400, ORGLA01G0161900, ORGLA01G0162000, ORGLA01G0162100, ORGLA01G0162600, ORGLA01G0162700, ORGLA01G0163000, ORGLA01G0163200, ORGLA01G0163600, ORGLA01G0163900,
ORGLA01G0164000, ORGLA01G0164200, ORGLA01G0164300, ORGLA01G0164400, ORGLA01G0164700, ORGLA01G0165600, ORGLA01G0165700, ORGLA01G0165800, ORGLA01G0166300, ORGLA01G0166400, ORGLA01G0166500, ORGLA01G0166700, ORGLA01G0166900, ORGLA01G0167100, ORGLA01G0167300, ORGLA01G0167400, ORGLA01G0167500, ORGLA01G0167700, ORGLA01G0167800, ORGLA01G0167900, ORGLA01G0168000, ORGLA01G0168100, ORGLA01G0168300, ORGLA01G0168400, ORGLA01G0168500,
ORGLA01G0168800, ORGLA01G0169400, ORGLA01G0169500, ORGLA01G0169600, ORGLA01G0170000, ORGLA01G0170200, ORGLA01G0170300, ORGLA01G0170600, ORGLA01G0170700, ORGLA01G0170800, ORGLA01G0171000, ORGLA01G0171100, ORGLA01G0171200, ORGLA01G0171400, ORGLA01G0171500, ORGLA01G0171700, ORGLA01G0171800, ORGLA01G0172300, ORGLA01G0172500, ORGLA01G0172600, ORGLA01G0173200, ORGLA01G0173400, ORGLA01G0173800, ORGLA01G0174200, ORGLA01G0174300,
ORGLA01G0174400, ORGLA01G0174500, ORGLA01G0174600, ORGLA01G0174800, ORGLA01G0174900, ORGLA01G0175000, ORGLA01G0175100, ORGLA01G0175200, ORGLA01G0175400, ORGLA01G0175900, ORGLA01G0176100, ORGLA01G0176400, ORGLA01G0176800, ORGLA01G0177000, ORGLA01G0177100, ORGLA01G0177200, ORGLA01G0177300, ORGLA01G0177400, ORGLA01G0177700, ORGLA01G0178200, ORGLA01G0178400, ORGLA01G0178500, ORGLA01G0178600, ORGLA01G0178700, ORGLA01G0178900,
ORGLA01G0179000, ORGLA01G0179100, ORGLA01G0179300, ORGLA01G0179400, ORGLA01G0179500, ORGLA01G0179600, ORGLA01G0179700, ORGLA01G0179800, ORGLA01G0180000, ORGLA01G0180100, ORGLA01G0180300, ORGLA01G0180400, ORGLA01G0180600, ORGLA01G0180800, ORGLA01G0180900, ORGLA01G0181300, ORGLA01G0181400, ORGLA01G0181600, ORGLA01G0181700, ORGLA01G0181800, ORGLA01G0181900, ORGLA01G0182000, ORGLA01G0182100, ORGLA01G0182300, ORGLA01G0182500,
ORGLA01G0182600, ORGLA01G0182800, ORGLA01G0182900, ORGLA01G0183000, ORGLA01G0183100, ORGLA01G0183400, ORGLA01G0183500, ORGLA01G0183700, ORGLA01G0183800, ORGLA01G0183900, ORGLA01G0184200, ORGLA01G0184400, ORGLA01G0184500, ORGLA01G0184600, ORGLA01G0184800, ORGLA01G0185100, ORGLA01G0185200, ORGLA01G0185300, ORGLA01G0185700, ORGLA01G0185800, ORGLA01G0185900, ORGLA01G0186200, ORGLA01G0186500, ORGLA01G0186700, ORGLA01G0186800,
ORGLA01G0187000, ORGLA01G0187100, ORGLA01G0187300, ORGLA01G0187500, ORGLA01G0187600, ORGLA01G0187900, ORGLA01G0188200, ORGLA01G0188400, ORGLA01G0188600, ORGLA01G0189000, ORGLA01G0189200, ORGLA01G0189300, ORGLA01G0189500, ORGLA01G0190200, ORGLA01G0190400, ORGLA01G0190500, ORGLA01G0190600, ORGLA01G0190700, ORGLA01G0192000, ORGLA01G0192300, ORGLA01G0192400, ORGLA01G0192700, ORGLA01G0192900, ORGLA01G0193200, ORGLA01G0193500,
ORGLA01G0194000, ORGLA01G0194200, ORGLA01G0194300, ORGLA01G0194400, ORGLA01G0194700, ORGLA01G0194900, ORGLA01G0196100, ORGLA01G0196700, ORGLA01G0196800, ORGLA01G0197200, ORGLA01G0197500, ORGLA01G0198600, ORGLA01G0198700, ORGLA01G0198900, ORGLA01G0199400, ORGLA01G0199600, ORGLA01G0199700, ORGLA01G0199800, ORGLA01G0200000, ORGLA01G0200100, ORGLA01G0200900, ORGLA01G0201200, ORGLA01G0201600, ORGLA01G0202500, ORGLA01G0202600,
ORGLA01G0203000, ORGLA01G0203100, ORGLA01G0203500, ORGLA01G0203700, ORGLA01G0204000, ORGLA01G0204100, ORGLA01G0204300, ORGLA01G0204900, ORGLA01G0205500, ORGLA01G0205700, ORGLA01G0205900, ORGLA01G0206300, ORGLA01G0206500, ORGLA01G0206700, ORGLA01G0206800, ORGLA01G0207100, ORGLA01G0207200, ORGLA01G0207300, ORGLA01G0207400, ORGLA01G0207600, ORGLA01G0207700, ORGLA01G0207900, ORGLA01G0208000, ORGLA01G0208300, ORGLA01G0208600,
ORGLA01G0208800, ORGLA01G0208900, ORGLA01G0209000, ORGLA01G0209100, ORGLA01G0209200, ORGLA01G0209500, ORGLA01G0209700, ORGLA01G0209800, ORGLA01G0210200, ORGLA01G0210300, ORGLA01G0210400, ORGLA01G0210500, ORGLA01G0210600, ORGLA01G0210800, ORGLA01G0211000, ORGLA01G0211100, ORGLA01G0211200, ORGLA01G0211500, ORGLA01G0212000, ORGLA01G0213000, ORGLA01G0213300, ORGLA01G0213600, ORGLA01G0213700, ORGLA01G0213800, ORGLA01G0214000,
ORGLA01G0214300, ORGLA01G0214600, ORGLA01G0214700, ORGLA01G0214800, ORGLA01G0215100, ORGLA01G0215600, ORGLA01G0215800, ORGLA01G0215900, ORGLA01G0216600, ORGLA01G0216800, ORGLA01G0217300, ORGLA01G0217400, ORGLA01G0217500, ORGLA01G0217700, ORGLA01G0218100, ORGLA01G0218500, ORGLA01G0218600, ORGLA01G0219000, ORGLA01G0219100, ORGLA01G0219200, ORGLA01G0219300, ORGLA01G0219700, ORGLA01G0219800, ORGLA01G0220000, ORGLA01G0220200,
ORGLA01G0220300, ORGLA01G0220600, ORGLA01G0220700, ORGLA01G0221000, ORGLA01G0221300, ORGLA01G0221400, ORGLA01G0221600, ORGLA01G0221700, ORGLA01G0221800, ORGLA01G0222200, ORGLA01G0222400, ORGLA01G0222500, ORGLA01G0222600, ORGLA01G0222700, ORGLA01G0222900, ORGLA01G0223200, ORGLA01G0223500, ORGLA01G0223700, ORGLA01G0223900, ORGLA01G0224000, ORGLA01G0224100, ORGLA01G0224200, ORGLA01G0224700, ORGLA01G0224800, ORGLA01G0224900,
ORGLA01G0225100, ORGLA01G0225300, ORGLA01G0225700, ORGLA01G0225800, ORGLA01G0226100, ORGLA01G0226400, ORGLA01G0226500, ORGLA01G0226600, ORGLA01G0226700, ORGLA01G0226800, ORGLA01G0226900, ORGLA01G0227000, ORGLA01G0227100, ORGLA01G0227400, ORGLA01G0228200, ORGLA01G0228300, ORGLA01G0228800, ORGLA01G0229000, ORGLA01G0229400, ORGLA01G0230100, ORGLA01G0230300, ORGLA01G0230700, ORGLA01G0230800, ORGLA01G0231000, ORGLA01G0231100,
ORGLA01G0231200, ORGLA01G0231700, ORGLA01G0231800, ORGLA01G0231900, ORGLA01G0232000, ORGLA01G0232100, ORGLA01G0232300, ORGLA01G0232600, ORGLA01G0232700, ORGLA01G0232900, ORGLA01G0233200, ORGLA01G0233300, ORGLA01G0233600, ORGLA01G0233800, ORGLA01G0233900, ORGLA01G0234100, ORGLA01G0234300, ORGLA01G0234500, ORGLA01G0234700, ORGLA01G0234900, ORGLA01G0235100, ORGLA01G0235400, ORGLA01G0235700, ORGLA01G0235900, ORGLA01G0236000,
ORGLA01G0236900, ORGLA01G0237100, ORGLA01G0237400, ORGLA01G0237700, ORGLA01G0237800, ORGLA01G0237900, ORGLA01G0238000, ORGLA01G0238200, ORGLA01G0238400, ORGLA01G0238700, ORGLA01G0239300, ORGLA01G0239700, ORGLA01G0239800, ORGLA01G0240800, ORGLA01G0240900, ORGLA01G0241000, ORGLA01G0241200, ORGLA01G0241300, ORGLA01G0241700, ORGLA01G0241800, ORGLA01G0242000, ORGLA01G0242300, ORGLA01G0242400, ORGLA01G0242800, ORGLA01G0243100,
ORGLA01G0243300, ORGLA01G0243700, ORGLA01G0243900, ORGLA01G0244300, ORGLA01G0244500, ORGLA01G0244600, ORGLA01G0244700, ORGLA01G0244800, ORGLA01G0244900, ORGLA01G0245100, ORGLA01G0245300, ORGLA01G0245400, ORGLA01G0245500, ORGLA01G0245600, ORGLA01G0245700, ORGLA01G0245900, ORGLA01G0246000, ORGLA01G0246200, ORGLA01G0246300, ORGLA01G0246400, ORGLA01G0246500, ORGLA01G0246700, ORGLA01G0247000, ORGLA01G0247100, ORGLA01G0247300,
ORGLA01G0247400, ORGLA01G0247500, ORGLA01G0247900, ORGLA01G0248000, ORGLA01G0248100, ORGLA01G0248200, ORGLA01G0248600, ORGLA01G0248700, ORGLA01G0248800, ORGLA01G0248900, ORGLA01G0249000, ORGLA01G0249100, ORGLA01G0249500, ORGLA01G0249600, ORGLA01G0250200, ORGLA01G0250300, ORGLA01G0250400, ORGLA01G0250500, ORGLA01G0250800, ORGLA01G0250900, ORGLA01G0251000, ORGLA01G0251200, ORGLA01G0251400, ORGLA01G0251500, ORGLA01G0251900,
ORGLA01G0252300, ORGLA01G0252900, ORGLA01G0253100, ORGLA01G0253200, ORGLA01G0253300, ORGLA01G0253500, ORGLA01G0253600, ORGLA01G0254000, ORGLA01G0254400, ORGLA01G0254700, ORGLA01G0254900, ORGLA01G0255000, ORGLA01G0255100, ORGLA01G0255500, ORGLA01G0255700, ORGLA01G0255900, ORGLA01G0256000, ORGLA01G0256100, ORGLA01G0256200, ORGLA01G0256800, ORGLA01G0257000, ORGLA01G0258000, ORGLA01G0258600, ORGLA01G0259000, ORGLA01G0259100,
ORGLA01G0259200, ORGLA01G0259300, ORGLA01G0259400, ORGLA01G0259500, ORGLA01G0260200, ORGLA01G0260300, ORGLA01G0260600, ORGLA01G0260700, ORGLA01G0260800, ORGLA01G0261000, ORGLA01G0261100, ORGLA01G0261300, ORGLA01G0261400, ORGLA01G0261500, ORGLA01G0261800, ORGLA01G0261900, ORGLA01G0262000, ORGLA01G0262100, ORGLA01G0262200, ORGLA01G0262300, ORGLA01G0262500, ORGLA01G0262600, ORGLA01G0262700, ORGLA01G0262800, ORGLA01G0263000,
ORGLA01G0263200, ORGLA01G0263400, ORGLA01G0263600, ORGLA01G0263700, ORGLA01G0263900, ORGLA01G0264000, ORGLA01G0264100, ORGLA01G0264400, ORGLA01G0264500, ORGLA01G0264700, ORGLA01G0264900, ORGLA01G0265000, ORGLA01G0265100, ORGLA01G0265500, ORGLA01G0265800, ORGLA01G0266100, ORGLA01G0266400, ORGLA01G0266500, ORGLA01G0266600, ORGLA01G0266900, ORGLA01G0267000, ORGLA01G0267100, ORGLA01G0267700, ORGLA01G0267800, ORGLA01G0268100,
ORGLA01G0269400, ORGLA01G0269500, ORGLA01G0269800, ORGLA01G0269900, ORGLA01G0270100, ORGLA01G0270300, ORGLA01G0270400, ORGLA01G0270500, ORGLA01G0270600, ORGLA01G0271200, ORGLA01G0271300, ORGLA01G0271700, ORGLA01G0272400, ORGLA01G0272500, ORGLA01G0272600, ORGLA01G0273000, ORGLA01G0273500, ORGLA01G0273600, ORGLA01G0273800, ORGLA01G0274300, ORGLA01G0274400, ORGLA01G0274900, ORGLA01G0275400, ORGLA01G0275500, ORGLA01G0276000,
ORGLA01G0276300, ORGLA01G0277700, ORGLA01G0277800, ORGLA01G0277900, ORGLA01G0278000, ORGLA01G0278100, ORGLA01G0278500, ORGLA01G0278900, ORGLA01G0279100, ORGLA01G0279200, ORGLA01G0279500, ORGLA01G0279700, ORGLA01G0279800, ORGLA01G0280000, ORGLA01G0280500, ORGLA01G0280600, ORGLA01G0281000, ORGLA01G0281100, ORGLA01G0281200, ORGLA01G0281300, ORGLA01G0281900, ORGLA01G0282100, ORGLA01G0282300, ORGLA01G0282400, ORGLA01G0282500,
ORGLA01G0282600, ORGLA01G0282700, ORGLA01G0282900, ORGLA01G0283000, ORGLA01G0283400, ORGLA01G0283800, ORGLA01G0284000, ORGLA01G0284100, ORGLA01G0284600, ORGLA01G0284700, ORGLA01G0284900, ORGLA01G0285300, ORGLA01G0285600, ORGLA01G0285700, ORGLA01G0285800, ORGLA01G0285900, ORGLA01G0286000, ORGLA01G0286400, ORGLA01G0286700, ORGLA01G0286900, ORGLA01G0287500, ORGLA01G0287600, ORGLA01G0287700, ORGLA01G0287800, ORGLA01G0287900,
ORGLA01G0288000, ORGLA01G0288200, ORGLA01G0288300, ORGLA01G0288400, ORGLA01G0288900, ORGLA01G0289000, ORGLA01G0289400, ORGLA01G0289500, ORGLA01G0289600, ORGLA01G0289800, ORGLA01G0289900, ORGLA01G0290100, ORGLA01G0290200, ORGLA01G0291300, ORGLA01G0291500, ORGLA01G0291900, ORGLA01G0292000, ORGLA01G0292100, ORGLA01G0292300, ORGLA01G0292400, ORGLA01G0292700, ORGLA01G0293000, ORGLA01G0293200, ORGLA01G0293400, ORGLA01G0293500,
ORGLA01G0294000, ORGLA01G0294100, ORGLA01G0294800, ORGLA01G0295200, ORGLA01G0295300, ORGLA01G0295700, ORGLA01G0295800, ORGLA01G0295900, ORGLA01G0296100, ORGLA01G0296400, ORGLA01G0296700, ORGLA01G0296900, ORGLA01G0297000, ORGLA01G0297300, ORGLA01G0297600, ORGLA01G0297800, ORGLA01G0297900, ORGLA01G0298000, ORGLA01G0298100, ORGLA01G0298300, ORGLA01G0298800, ORGLA01G0298900, ORGLA01G0299000, ORGLA01G0299100, ORGLA01G0299200,
ORGLA01G0299300, ORGLA01G0299400, ORGLA01G0299900, ORGLA01G0300000, ORGLA01G0300100, ORGLA01G0300200, ORGLA01G0300300, ORGLA01G0300600, ORGLA01G0300700, ORGLA01G0300800, ORGLA01G0301100, ORGLA01G0301800, ORGLA01G0302300, ORGLA01G0302400, ORGLA01G0302600, ORGLA01G0302700, ORGLA01G0302900, ORGLA01G0303300, ORGLA01G0303500, ORGLA01G0303700, ORGLA01G0303800, ORGLA01G0304000, ORGLA01G0304100, ORGLA01G0304200, ORGLA01G0304500,
ORGLA01G0304600, ORGLA01G0304900, ORGLA01G0305500, ORGLA01G0305600, ORGLA01G0305700, ORGLA01G0305800, ORGLA01G0306400, ORGLA01G0306500, ORGLA01G0306800, ORGLA01G0307000, ORGLA01G0307200, ORGLA01G0307400, ORGLA01G0307900, ORGLA01G0308000, ORGLA01G0308100, ORGLA01G0308300, ORGLA01G0308500, ORGLA01G0308600, ORGLA01G0308800, ORGLA01G0308900, ORGLA01G0309100, ORGLA01G0309400, ORGLA01G0309600, ORGLA01G0309900, ORGLA01G0310000,
ORGLA01G0310100, ORGLA01G0310400, ORGLA01G0310500, ORGLA01G0310600, ORGLA01G0310700, ORGLA01G0310800, ORGLA01G0310900, ORGLA01G0311000, ORGLA01G0311100, ORGLA01G0311200, ORGLA01G0311500, ORGLA01G0311900, ORGLA01G0312000, ORGLA01G0312100, ORGLA01G0312200, ORGLA01G0312600, ORGLA01G0312800, ORGLA01G0312900, ORGLA01G0313000, ORGLA01G0313100, ORGLA01G0313400, ORGLA01G0313500, ORGLA01G0313600, ORGLA01G0313800, ORGLA01G0314400,
ORGLA01G0314800, ORGLA01G0316100, ORGLA01G0316300, ORGLA01G0316500, ORGLA01G0316600, ORGLA01G0316900, ORGLA01G0317400, ORGLA01G0317500, ORGLA01G0317600, ORGLA01G0317800, ORGLA01G0318300, ORGLA01G0318400, ORGLA01G0318800, ORGLA01G0318900, ORGLA01G0319000, ORGLA01G0319100, ORGLA01G0319400, ORGLA01G0319500, ORGLA01G0319600, ORGLA01G0319700, ORGLA01G0320000, ORGLA01G0320100, ORGLA01G0320200, ORGLA01G0320600, ORGLA01G0320700,
ORGLA01G0321000, ORGLA01G0321300, ORGLA01G0321400, ORGLA01G0321700, ORGLA01G0321800, ORGLA01G0322000, ORGLA01G0322200, ORGLA01G0322300, ORGLA01G0322700, ORGLA01G0323100, ORGLA01G0323400, ORGLA01G0323500, ORGLA01G0323800, ORGLA01G0323900, ORGLA01G0324000, ORGLA01G0324100, ORGLA01G0324200, ORGLA01G0324700, ORGLA01G0324800, ORGLA01G0324900, ORGLA01G0325000, ORGLA01G0325100, ORGLA01G0325400, ORGLA01G0325700, ORGLA01G0325900,
ORGLA01G0326300, ORGLA01G0326500, ORGLA01G0326700, ORGLA01G0326800, ORGLA01G0327200, ORGLA01G0327500, ORGLA01G0327600, ORGLA01G0327700, ORGLA01G0327800, ORGLA01G0327900, ORGLA01G0328000, ORGLA01G0328200, ORGLA01G0328300, ORGLA01G0328400, ORGLA01G0328500, ORGLA01G0328600, ORGLA01G0328700, ORGLA01G0328900, ORGLA01G0329000, ORGLA01G0329100, ORGLA01G0329200, ORGLA01G0329400, ORGLA01G0329500, ORGLA01G0330100, ORGLA01G0330400,
ORGLA01G0330600, ORGLA01G0330700, ORGLA01G0331000, ORGLA01G0331100, ORGLA01G0331600, ORGLA01G0331900, ORGLA01G0332000, ORGLA01G0332300, ORGLA01G0332400, ORGLA01G0332500, ORGLA01G0332600, ORGLA01G0332800, ORGLA01G0333000, ORGLA01G0333200, ORGLA01G0333400, ORGLA01G0333600, ORGLA01G0333800, ORGLA01G0334000, ORGLA01G0334100, ORGLA01G0334200, ORGLA01G0334400, ORGLA01G0334700, ORGLA01G0334900, ORGLA01G0335300, ORGLA01G0335400,
ORGLA01G0335500, ORGLA01G0336000, ORGLA01G0336200, ORGLA01G0336300, ORGLA01G0336400, ORGLA01G0336800, ORGLA01G0336900, ORGLA01G0337000, ORGLA01G0337200, ORGLA01G0337300, ORGLA01G0337500, ORGLA01G0337800, ORGLA01G0337900, ORGLA01G0338100, ORGLA01G0338200, ORGLA01G0338300, ORGLA01G0338600, ORGLA01G0339000, ORGLA01G0339300, ORGLA01G0339800, ORGLA01G0340000, ORGLA01G0340300, ORGLA01G0340500, ORGLA01G0340600, ORGLA01G0341000,
ORGLA01G0341100, ORGLA01G0341700, ORGLA01G0341800, ORGLA01G0342100, ORGLA01G0342200, ORGLA01G0343100, ORGLA01G0343200, ORGLA01G0343300, ORGLA01G0343500, ORGLA01G0343600, ORGLA01G0343700, ORGLA01G0343800, ORGLA01G0344100, ORGLA01G0344200, ORGLA01G0344300, ORGLA01G0344600, ORGLA01G0344700, ORGLA01G0345100, ORGLA01G0345200, ORGLA01G0345400, ORGLA01G0345800, ORGLA01G0346000, ORGLA01G0346100, ORGLA01G0346200, ORGLA01G0346300,
ORGLA01G0346600, ORGLA01G0346800, ORGLA01G0346900, ORGLA01G0347000, ORGLA01G0347100, ORGLA01G0347200, ORGLA01G0347400, ORGLA01G0347500, ORGLA01G0347700, ORGLA01G0348300, ORGLA01G0348400, ORGLA01G0348500, ORGLA01G0348700, ORGLA01G0348900, ORGLA01G0349500, ORGLA01G0349800, ORGLA01G0349900, ORGLA01G0350000, ORGLA01G0350100, ORGLA01G0350200, ORGLA01G0350300, ORGLA01G0350600, ORGLA01G0351100, ORGLA01G0351300, ORGLA01G0351400,
ORGLA01G0351600, ORGLA01G0351700, ORGLA01G0351800, ORGLA01G0352000, ORGLA01G0352100, ORGLA01G0352200, ORGLA01G0352300, ORGLA01G0352400, ORGLA01G0352600, ORGLA01G0353000, ORGLA01G0353200, ORGLA01G0353300, ORGLA01G0353400, ORGLA01G0353500, ORGLA01G0353600, ORGLA01G0353700, ORGLA01G0353800, ORGLA01G0353900, ORGLA01G0354000, ORGLA01G0354500, ORGLA01G0354700, ORGLA01G0355200, ORGLA01G0355300, ORGLA01G0355700, ORGLA01G0356200,
ORGLA01G0356300, ORGLA01G0356500, ORGLA01G0356600, ORGLA01G0356700, ORGLA01G0357000, ORGLA01G0357100, ORGLA01G0357200, ORGLA01G0357500, ORGLA01G0357600, ORGLA01G0357700, ORGLA01G0357800, ORGLA01G0358100, ORGLA01G0358400, ORGLA01G0358700, ORGLA01G0359000, ORGLA01G0359100, ORGLA01G0359300, ORGLA01G0359500, ORGLA01G0359600, ORGLA01G0359700, ORGLA01G0359800, ORGLA01G0359900, ORGLA01G0360300, ORGLA01G0360400, ORGLA01G0360500,
ORGLA01G0360600, ORGLA01G0360700, ORGLA01G0360800, ORGLA01G0360900, ORGLA01G0361000, ORGLA01G0361100, ORGLA01G0361200, ORGLA01G0361400, ORGLA01G0361600, ORGLA01G0361700, ORGLA01G0362000, ORGLA01G0362100, ORGLA01G0362400, ORGLA01G0362600, ORGLA01G0362700, ORGLA01G0363100, ORGLA01G0363300, ORGLA01G0363500, ORGLA01G0363600, ORGLA01G0363700, ORGLA01G0364000, ORGLA01G0364100, ORGLA01G0364200, ORGLA01G0364300, ORGLA01G0364600,
ORGLA01G0364700, ORGLA01G0364900, ORGLA01G0365500, ORGLA01G0365600, ORGLA01G0365700, ORGLA01G0365800, ORGLA01G0365900, ORGLA01G0366100, ORGLA01G0366500, ORGLA01G0366600, ORGLA01G0366800, ORGLA01G0367000, ORGLA01G0367100, ORGLA01G0367300, ORGLA01G0367600, ORGLA01G0367800, ORGLA01G0367900, ORGLA01G0368000, ORGLA01G0368100, ORGLA01G0368600, ORGLA01G0368700, ORGLA01G0369000, ORGLA01G0369300, ORGLA01G0369400, ORGLA01G0369600,
ORGLA01G0370100, ORGLA01G0371100, ORGLA01G0371300, ORGLA01G0371400, ORGLA01G0371500, ORGLA01G0371600, ORGLA01G0371900, ORGLA01G0372100, ORGLA01G0372400, ORGLA01G0372600, ORGLA01G0373400, ORGLA01G0373600, ORGLA01G0373800, ORGLA01G0374200, ORGLA01G0374500, ORGLA01G0374600, ORGLA01G0375700, ORGLA01G0376000, ORGLA01G0376400, ORGLA01G0376600, ORGLA01G0376800, ORGLA01G0376900, ORGLA01G0377000, ORGLA01G0377100, ORGLA01G0377200,
ORGLA01G0377300, ORGLA01G0377400, ORGLA01G0377500, ORGLA01G0378100, ORGLA01G0378200, ORGLA01G0378300, ORGLA01G0378400, ORGLA01G0378500, ORGLA01G0378700, ORGLA01G0378900, ORGLA01G0379000, ORGLA01G0379200, ORGLA01G0379400, ORGLA01G0379500, ORGLA01G0379600, ORGLA01G0379700, ORGLA01G0379900, ORGLA01G0380000, ORGLA01G0380100, ORGLA01G0380300, ORGLA01G0380500, ORGLA01G0380600, ORGLA01G0380800, ORGLA01G0380900, ORGLA01G0381000,
ORGLA01G0381200, ORGLA01G0381300, ORGLA01G0381500, ORGLA01G0381700, ORGLA01G0381800, ORGLA01G0382100, ORGLA01G0382200, ORGLA01G0382300, ORGLA01G0382600, ORGLA01G0382700, ORGLA01G0382900, ORGLA01G0383000, ORGLA01G0383100, ORGLA01G0383200, ORGLA01G0383400, ORGLA01G0383700, ORGLA01G0383800, ORGLA01G0383900, ORGLA01G0384300, ORGLA01G0384400, ORGLA01G0384500, ORGLA01G0384800, ORGLA01G0384900, ORGLA01G0385000, ORGLA01G0385100,
ORGLA01G0385300, ORGLA01G0385400, ORGLA01G0385500, ORGLA01G0385700, ORGLA01G0385900, ORGLA01G0386000, ORGLA01G0386200, ORGLA01G0386300, ORGLA01G0386800, ORGLA01G0387000, ORGLA01G0387300, ORGLA01G0387800, ORGLA01G0387900, ORGLA01G0388000, ORGLA01G0388100, ORGLA01G0388200, ORGLA01G0388300, ORGLA01G0388400, ORGLA01G0388600, ORGLA01G0388700, ORGLA01G0388800, ORGLA01G0389200, ORGLA01G0389300, ORGLA01G0389400, ORGLA01G0389700,
ORGLA01G0389800, ORGLA01G0390000, ORGLA01G0390100, ORGLA01G0390200, ORGLA01G0390400, ORGLA01G0390500, ORGLA01G0390700, ORGLA01G0390900, ORGLA01G0391100, ORGLA01G0391200, ORGLA01G0391400, ORGLA01G0392000, ORGLA01G0392200, ORGLA01G0392300, ORGLA01G0392400, ORGLA01G0392500, ORGLA01G0392700, ORGLA01G0392800, ORGLA01G0393200, ORGLA01G0393300, ORGLA01G0393400, ORGLA01G0393700, ORGLA01G0393800, ORGLA01G0394000, ORGLA01G0394100,
ORGLA01G0394400, ORGLA01G0394800, ORGLA01G0394900, ORGLA01G0395000, ORGLA01G0395200, ORGLA01G0395300, ORGLA01G0395400, ORGLA01G0395500, ORGLA01G0395700, ORGLA01G0396000, ORGLA01G0396200, ORGLA01G0396400, ORGLA01G0396500, ORGLA01G0396600, ORGLA01G0396700, ORGLA01G0397100, ORGLA01G0397700, ORGLA01G0397900, ORGLA01G0398000, ORGLA01G0398100, ORGLA01G0398300, ORGLA01G0398500, ORGLA01G0398800, ORGLA01G0398900, ORGLA01G0399000,
ORGLA01G0399200, ORGLA01G0399300, ORGLA01G0399400, ORGLA01G0399700, ORGLA01G0399900, ORGLA01G0400000, ORGLA01G0400100, ORGLA01G0400300, ORGLA01G0400400, ORGLA01G0400600, ORGLA01G0400700, ORGLA01G0401000, ORGLA01G0401200, ORGLA01G0401300, ORGLA01G0401400, ORGLA01G0401500, ORGLA01G0401600, ORGLA01G0402100, ORGLA01G0402800, ORGLA01G0402900, ORGLA01G0403000, ORGLA01G0403100, ORGLA01G0403200, ORGLA01G0403300, ORGLA01G0403400,
ORGLA01G0404000, ORGLA01G0404100, ORGLA01G0404200, ORGLA01G0404300, ORGLA01G0404400, ORGLA01G0404700, ORGLA01G0405000, ORGLA01G0405200, ORGLA01G0405600, ORGLA01G0405900, ORGLA01G0406300, ORGLA01G0406400, ORGLA01G0406500, ORGLA01G0407000, ORGLA01G0407400, ORGLA01G0407700, ORGLA01G0407900, ORGLA01G0408000, ORGLA01G0408100, ORGLA01G0408900, ORGLA01G0409100, ORGLA01G0409300, ORGLA01G0409400, ORGLA01G0409500, ORGLA01G0410900,
ORGLA01G0411200, ORGLA01G0411400, ORGLA01G0411600, ORGLA01G0411700, ORGLA01G0411800, ORGLA01G0412000, ORGLA01G0412300, ORGLA01G0412600, ORGLA01G0412700, ORGLA01G0412800, ORGLA01G0413100, ORGLA01G0413400, ORGLA02G0000200, ORGLA02G0000300, ORGLA02G0000600, ORGLA02G0000700, ORGLA02G0000800, ORGLA02G0001000, ORGLA02G0001100, ORGLA02G0001200, ORGLA02G0001300, ORGLA02G0001400, ORGLA02G0001700, ORGLA02G0001800, ORGLA02G0001900,
ORGLA02G0002100, ORGLA02G0002400, ORGLA02G0002500, ORGLA02G0002800, ORGLA02G0002900, ORGLA02G0003000, ORGLA02G0003100, ORGLA02G0003200, ORGLA02G0003500, ORGLA02G0003600, ORGLA02G0003700, ORGLA02G0003800, ORGLA02G0003900, ORGLA02G0004000, ORGLA02G0004100, ORGLA02G0004500, ORGLA02G0004700, ORGLA02G0004800, ORGLA02G0005000, ORGLA02G0005100, ORGLA02G0005200, ORGLA02G0005300, ORGLA02G0005600, ORGLA02G0005700, ORGLA02G0005900,
ORGLA02G0006100, ORGLA02G0006200, ORGLA02G0006500, ORGLA02G0006600, ORGLA02G0006700, ORGLA02G0006800, ORGLA02G0006900, ORGLA02G0007000, ORGLA02G0007100, ORGLA02G0007200, ORGLA02G0007300, ORGLA02G0007400, ORGLA02G0007700, ORGLA02G0007900, ORGLA02G0008100, ORGLA02G0008300, ORGLA02G0008400, ORGLA02G0008500, ORGLA02G0008900, ORGLA02G0009100, ORGLA02G0009300, ORGLA02G0009400, ORGLA02G0009600, ORGLA02G0009700, ORGLA02G0009900,
ORGLA02G0010100, ORGLA02G0010400, ORGLA02G0010600, ORGLA02G0011000, ORGLA02G0011100, ORGLA02G0011200, ORGLA02G0011400, ORGLA02G0011500, ORGLA02G0011600, ORGLA02G0011700, ORGLA02G0011800, ORGLA02G0012200, ORGLA02G0012400, ORGLA02G0012700, ORGLA02G0013000, ORGLA02G0013100, ORGLA02G0013200, ORGLA02G0013400, ORGLA02G0013500, ORGLA02G0013600, ORGLA02G0013700, ORGLA02G0013800, ORGLA02G0013900, ORGLA02G0014100, ORGLA02G0014200,
ORGLA02G0014400, ORGLA02G0014500, ORGLA02G0014600, ORGLA02G0014700, ORGLA02G0014800, ORGLA02G0014900, ORGLA02G0015000, ORGLA02G0015500, ORGLA02G0015600, ORGLA02G0015700, ORGLA02G0015800, ORGLA02G0015900, ORGLA02G0016000, ORGLA02G0016200, ORGLA02G0016300, ORGLA02G0016600, ORGLA02G0016800, ORGLA02G0017000, ORGLA02G0017300, ORGLA02G0017500, ORGLA02G0017700, ORGLA02G0017800, ORGLA02G0017900, ORGLA02G0018100, ORGLA02G0018200,
ORGLA02G0018400, ORGLA02G0018500, ORGLA02G0018600, ORGLA02G0018700, ORGLA02G0018900, ORGLA02G0019200, ORGLA02G0019300, ORGLA02G0019600, ORGLA02G0019700, ORGLA02G0019800, ORGLA02G0019900, ORGLA02G0020100, ORGLA02G0020200, ORGLA02G0020300, ORGLA02G0020400, ORGLA02G0020500, ORGLA02G0020600, ORGLA02G0020800, ORGLA02G0020900, ORGLA02G0021000, ORGLA02G0021100, ORGLA02G0021200, ORGLA02G0021300, ORGLA02G0021400, ORGLA02G0021600,
ORGLA02G0021700, ORGLA02G0021800, ORGLA02G0022300, ORGLA02G0022400, ORGLA02G0022500, ORGLA02G0022600, ORGLA02G0022700, ORGLA02G0022800, ORGLA02G0023000, ORGLA02G0023100, ORGLA02G0023300, ORGLA02G0023400, ORGLA02G0023800, ORGLA02G0023900, ORGLA02G0024000, ORGLA02G0024100, ORGLA02G0024300, ORGLA02G0024400, ORGLA02G0024500, ORGLA02G0024700, ORGLA02G0025100, ORGLA02G0025300, ORGLA02G0025400, ORGLA02G0025500, ORGLA02G0026000,
ORGLA02G0026100, ORGLA02G0026200, ORGLA02G0026500, ORGLA02G0026800, ORGLA02G0026900, ORGLA02G0027100, ORGLA02G0027300, ORGLA02G0027400, ORGLA02G0027800, ORGLA02G0027900, ORGLA02G0028200, ORGLA02G0028300, ORGLA02G0028600, ORGLA02G0028700, ORGLA02G0028800, ORGLA02G0028900, ORGLA02G0029100, ORGLA02G0029200, ORGLA02G0029500, ORGLA02G0029600, ORGLA02G0029700, ORGLA02G0030300, ORGLA02G0030400, ORGLA02G0030500, ORGLA02G0030700,
ORGLA02G0030800, ORGLA02G0030900, ORGLA02G0031000, ORGLA02G0031300, ORGLA02G0031400, ORGLA02G0031800, ORGLA02G0031900, ORGLA02G0032000, ORGLA02G0032100, ORGLA02G0032200, ORGLA02G0032300, ORGLA02G0032500, ORGLA02G0032600, ORGLA02G0032800, ORGLA02G0032900, ORGLA02G0033000, ORGLA02G0033300, ORGLA02G0033700, ORGLA02G0033800, ORGLA02G0033900, ORGLA02G0034100, ORGLA02G0034200, ORGLA02G0034300, ORGLA02G0035000, ORGLA02G0035100,
ORGLA02G0035300, ORGLA02G0035600, ORGLA02G0035700, ORGLA02G0036100, ORGLA02G0036300, ORGLA02G0036700, ORGLA02G0036800, ORGLA02G0036900, ORGLA02G0037000, ORGLA02G0037400, ORGLA02G0037500, ORGLA02G0037600, ORGLA02G0037700, ORGLA02G0037800, ORGLA02G0038100, ORGLA02G0039900, ORGLA02G0040700, ORGLA02G0040800, ORGLA02G0040900, ORGLA02G0041000, ORGLA02G0041100, ORGLA02G0041200, ORGLA02G0041300, ORGLA02G0041400, ORGLA02G0041500,
ORGLA02G0041600, ORGLA02G0041800, ORGLA02G0041900, ORGLA02G0042000, ORGLA02G0042100, ORGLA02G0042200, ORGLA02G0042300, ORGLA02G0042400, ORGLA02G0042500, ORGLA02G0042600, ORGLA02G0042800, ORGLA02G0042900, ORGLA02G0043200, ORGLA02G0044000, ORGLA02G0044100, ORGLA02G0044300, ORGLA02G0044500, ORGLA02G0045300, ORGLA02G0045400, ORGLA02G0045500, ORGLA02G0045600, ORGLA02G0045800, ORGLA02G0045900, ORGLA02G0046200, ORGLA02G0046300
